Asparagine biosynthesis

Organism: Ipomoea triloba
Source: Plant Reactome R-ITR-1119553; GO: obsolete L-asparagine biosynthetic process from oxaloacetate (GO:0019266)

Inferred computationally, by protein orthology, from the curated rice pathway; names of forms and residue numbers follow that pathway's proteins.

Parent pathway: Amino acid biosynthesis

Steps (the source gives no order):

Reaction 1: Conversion of L-Glu to L-Asp
Inputs: L-Glu + OA
Outputs: L-Asp + 2OG
Location: plastid stroma
Catalyst: aspartate aminotransferase, L-aspartate:2-oxoglutarate transaminase activity (EC 2.6.1.1)
Where:
  L-Glu = L-glutamate(1-)
  OA = oxaloacetate(2-)
  L-Asp = L-aspartate(1-)
  2OG = 2-oxoglutarate(2-)
  aspartate aminotransferase = any of LOC116006504, Homologues of aspartate transaminase, LOC116007293, LOC115999250
  Homologues of aspartate transaminase = any of LOC116017901, LOC116010029
Follows, from another pathway: Asparaginase (in Asparagine degradation I)

Reaction 2: Formation of L-Asn catalyzed by asparagine synthase
Inputs: L-Gln + L-Asp + ATP + H2O
Outputs: PPi + L-Glu + L-Asn + AMP
Location: cytosol
Catalyst: LOC115999916, asparagine synthase (glutamine-hydrolyzing) activity (EC 6.3.5.4)
Where:
  L-Gln = L-glutamine zwitterion
  L-Asn = L-asparagine zwitterion
Follows, from another pathway: Aspartate aminotransferase (in Aspartate biosynthesis I)

Reaction 3: Formation of L-Asn catalyzed by aspartate-ammonia ligase
Inputs: L-Asp + NH3 + ATP
Outputs: PPi + L-Asn + AMP
Location: cytosol
Catalyst: LOC115999916, aspartate-ammonia ligase activity (EC 6.3.1.1)

Members (6): LOC115999250, LOC115999916, LOC116006504, LOC116007293, LOC116010029, LOC116017901